One subsystem of EMBL GEMs Streptomyces phaeochromogenes NRRL B 1248, a genome-scale metabolic model of Streptomyces phaeochromogenes NRRL B 1248: 13 reactions and 22 genes.
The model file names no subsystems; reactions are grouped by the subsystem or pathway that their identifiers have in BiGG, VMH, KEGG or MetaCyc, so a group may be only a fragment of its pathway.

- L-Aspartate + ATP <=> 4-Phospho-L-aspartate + ADP in the cytosol. Aspartate kinase (EC 2.7.2.4), encoded by OG437_RS22960 [WP_055613483_1].
- L-Aspartate 4-semialdehyde + NADP+ + Phosphate <=> 4-Phospho-L-aspartate + H+ + NADPH in the cytosol. Aspartate-semialdehyde dehydrogenase (EC 1.2.1.11), encoded by WP_055611657.1 or WP_055613484.1.
- L-Allo-threonine + NADP+ <=> L-2-Amino-3-oxobutanoate + H+ + NADPH in the cytosol. L-allo-threonine dehydrogenase (EC 1.1.1.381), encoded by WP_055610887.1.
- L-Homoserine + NADP+ <=> L-Aspartate 4-semialdehyde + H+ + NADPH in the cytosol. Homoserine dehydrogenase (NADPH) (EC 1.1.1.3), encoded by WP_055614423.1 or WP_079052811.1.
- L-Aspartate 4-semialdehyde + Pyruvate => 2,3-Dihydrodipicolinate + H+ + 2 H2O in the cytosol. Dihydrodipicolinate synthase, encoded by dapA [WP_055615916_1] or WP_055616479.1 or WP_055617476.1.
- 2,3-Dihydrodipicolinate + H+ + NADPH => NADP+ + 2,3,4,5-Tetrahydrodipicolinate in the cytosol. Dihydrodipicolinate reductase (NADPH) (EC 1.3.1.26), encoded by dapB [WP_055615911_1].
- H2O + Succinyl-CoA + 2,3,4,5-Tetrahydrodipicolinate => CoA + N-Succinyl-2-L-amino-6-oxoheptanedioate in the cytosol. Tetrahydrodipicolinate succinylase (EC 2.3.1.117), encoded by dapD [WP_055610954_1].
- 2-Oxoglutarate + N-Succinyl-LL-2,6-diaminoheptanedioate <=> L-Glutamate + N-Succinyl-2-L-amino-6-oxoheptanedioate in the cytosol. Succinyldiaminopimelate transaminase (EC 2.6.1.17), encoded by WP_055618016.1 or WP_055618465.1.
- ATP + L-Homoserine => ADP + H+ + O-Phospho-L-homoserine in the cytosol. Homoserine kinase (EC 2.7.1.39), encoded by WP_055614405.1.
- H2O + O-Phospho-L-homoserine => Phosphate + L-Threonine in the cytosol. Threonine synthase (EC 4.2.3.1), encoded by WP_055614404.1 or thrC [WP_055617456_1].
- H2O + N-Succinyl-LL-2,6-diaminoheptanedioate => LL-2,6-Diaminoheptanedioate + Succinate in the cytosol. Succinyl-diaminopimelate desuccinylase (EC 3.5.1.18), encoded by WP_055617469.1 or dapE [WP_055618013_1].
- LL-2,6-Diaminoheptanedioate <=> Meso-2,6-Diaminoheptanedioate in the cytosol. Diaminopimelate epimerase (EC 5.1.1.7), encoded by WP_055616850.1.
- Meso-2,6-Diaminoheptanedioate + H+ => CO2 + L-Lysine in the cytosol. Diaminopimelate decarboxylase (EC 4.1.1.20), encoded by WP_055610490.1 or WP_055614060.1 or WP_055614403.1.

Genes: WP_055611657.1, WP_055613484.1, OG437_RS22960, WP_055610887.1, WP_055610490.1, WP_055614060.1, WP_055614403.1, WP_055616850.1, dapB, dapA, WP_055616479.1, WP_055617476.1, WP_055614423.1, WP_079052811.1, WP_055614405.1, WP_055617469.1, dapE, WP_055618016.1, WP_055618465.1, dapD, WP_055614404.1, thrC

Subsystem: Threonine and Lysine Metabolism